Glycerol degradation via glycerol kinase pathway in Virgibacillus salinus

Class: Polyol metabolism. Proteins placed by automatic annotation (unreviewed entries).

Sub-pathway: sn-glycerol 3-phosphate from glycerol
Step 1 of 1: glycerol kinase (EC 2.7.1.30). Genes: glpK (SAMN05216231_1191, A0A1H0ZF71)
  glycerol + ATP = sn-glycerol 3-phosphate + ADP + H(+) [RHEA:21644]

Sub-pathway: glycerone phosphate from sn-glycerol 3-phosphate (anaerobic route)
Step 1 of 1: glycerol-3-phosphate dehydrogenase (EC 1.1.5.3). Genes: SAMN05216231_0721 (A0A1H0YLA0), SAMN05216231_1195 (A0A1H0ZF46)
  a quinone + sn-glycerol 3-phosphate = dihydroxyacetone phosphate + a quinol [RHEA:18977]
